Glutamate metabolism in Rhodopseudomonas palustris BAL398
Subsystem of EMBL GEMs Rhodopseudomonas palustris BAL398, a genome-scale metabolic model of Rhodopseudomonas palustris BAL398. It holds 6 reactions and 9 genes.
The model file names no subsystems; reactions are grouped by the subsystem or pathway that their identifiers have in BiGG, VMH, KEGG or MetaCyc, so a group may be only a fragment of its pathway.

reaction | equation | compartment | EC | gene rule | PMID
Glutamine synthetase | ATP + L-Glutamate + Ammonium → ADP + L-Glutamine + H+ + Phosphate | cytosol | 6.3.1.2 | WP_044412204.1 or WP_044415061.1 | -
Glutaminase | L-Glutamine + H2O → L-Glutamate + Ammonium | cytosol | 6.3.5.5 | WP_044414579.1 | -
Glutamate Decarboxylase | L-Glutamate + H+ → 4-Aminobutanoate + CO2 | cytosol | 4.1.1.15 | WP_044407435.1 | -
Glutamate dehydrogenase  NAD | L-Glutamate + H2O + Nicotinamide adenine dinucleotide → 2-Oxoglutarate + H+ + Nicotinamide adenine dinucleotide - reduced + Ammonium | cytosol | 1.4.1.4 | WP_044407018.1 | -
Glutamate dehydrogenase (NADP) | L-Glutamate + H2O + Nicotinamide adenine dinucleotide phosphate ⇌ 2-Oxoglutarate + H+ + Nicotinamide adenine dinucleotide phosphate - reduced + Ammonium | cytosol | 1.4.1.4 | WP_044407018.1 | -
Glutamate synthase (NADPH) | 2-Oxoglutarate + L-Glutamine + H+ + Nicotinamide adenine dinucleotide phosphate - reduced → 2 L-Glutamate + Nicotinamide adenine dinucleotide phosphate | cytosol | 1.4.1.13 | (WP_044403844.1 and WP_044403852.1) or (WP_044412207.1 and WP_044415563.1) | -